Organism: Populus trichocarpa
Source: MapMan bin assignment (PLAZA 5.0)

Genes assigned to this bin (1):
- LOC18105790 (chlorophyll a-b binding protein P4, chloroplastic)

MapMan bin: Photosynthesis > photophosphorylation > photosystem I > LHC-I complex > component LHCa4
Identifier: 1.1.4.1.4
Parent bin: Photosynthesis > photophosphorylation > photosystem I > LHC-I complex
